Lysine degradation - Dyella thiooxydans
KEGG pathway dtx00310
Organism: Dyella thiooxydans (Prokaryotes > Bacteria > other Gammaproteobacteria > Dyella)
The steps and any description are KEGG's general ones. This genome's genes are matched to them by orthology.
Class: Metabolism > Amino acid metabolism

Reactions:
  5-Aminopentanoate <=> 5-Oxopentanoate. 5-Aminopentanoate + 2-Oxoglutarate <=> 5-Oxopentanoate + L-Glutamate (R02274, EC 2.6.1.48). Catalysed by 4-aminobutyrate aminotransferase / (S)-3-amino-2-methylpropionate transaminase / 5-aminovalerate transaminase: ATSB10_02720, ATSB10_17560.
  5-Oxopentanoate <=> Glutarate. 5-Oxopentanoate + NAD+ + H2O <=> Glutarate + NADH + H+ (R02401, EC 1.2.1.20). Catalysed by succinate-semialdehyde dehydrogenase / glutarate-semialdehyde dehydrogenase: ATSB10_02660.
  Glutaryl-CoA => Crotonoyl-CoA. Glutaryl-CoA + Electron-transferring flavoprotein <=> Crotonoyl-CoA + Reduced electron-transferring flavoprotein + CO2 (R02488, EC 1.3.8.6). Catalysed by glutaryl-CoA dehydrogenase: ATSB10_06720.
  Crotonoyl-CoA => (S)-3-Hydroxybutanoyl-CoA. (S)-3-Hydroxybutanoyl-CoA <=> Crotonoyl-CoA + H2O (R03026, EC 4.2.1.17). Catalysed by 3-hydroxyacyl-CoA dehydrogenase / enoyl-CoA hydratase / 3-hydroxybutyryl-CoA epimerase: ATSB10_08280.
  (S)-3-Hydroxybutanoyl-CoA <=> Acetoacetyl-CoA. (S)-3-Hydroxybutanoyl-CoA + NAD+ <=> Acetoacetyl-CoA + NADH + H+ (R01975, EC 1.1.1.35). Catalysed by 3-hydroxyacyl-CoA dehydrogenase / enoyl-CoA hydratase / 3-hydroxybutyryl-CoA epimerase: ATSB10_08280.
  Acetoacetyl-CoA => Acetyl-CoA. 2 Acetyl-CoA <=> CoA + Acetoacetyl-CoA (R00238, EC 2.3.1.9). Catalysed by acetyl-CoA C-acetyltransferase: ATSB10_15420, ATSB10_30490.
  L-Lysine <=> D-Lysine (R00460, EC 5.1.1.10). Catalysed by amino-acid racemase: ATSB10_35000.
  L-2-Aminoadipate 6-semialdehyde <=> L-2-Aminoadipate (R13037). Catalysed by L-aminoadipate-semialdehyde dehydrogenase: ATSB10_06930.
  [Dihydrolipoyllysine-residue succinyltransferase] S-glutaryldihydrolipoyllysine => Glutaryl-CoA. Glutaryl-CoA + Enzyme N6-(dihydrolipoyl)lysine <=> CoA + [Dihydrolipoyllysine-residue succinyltransferase] S-glutaryldihydrolipoyllysine (R02571, EC 2.3.1.61). Catalysed by 2-oxoglutarate dehydrogenase E2 component (dihydrolipoamide succinyltransferase): ATSB10_06080.
  Enzyme N6-(dihydrolipoyl)lysine => Enzyme N6-(lipoyl)lysine. Enzyme N6-(dihydrolipoyl)lysine + NAD+ <=> Enzyme N6-(lipoyl)lysine + NADH + H+ (R07618, EC 1.8.1.4). Catalysed by dihydrolipoyl dehydrogenase: ATSB10_06070, ATSB10_24740.
